Fatty acid beta-oxidation in Sphingomonas ginsenosidivorax

Class: Lipid metabolism. Proteins placed by automatic annotation (unreviewed entries).

Member: 3-hydroxyacyl-CoA dehydrogenase (EC 1.1.1.35). Genes: FSB78_06760 (A0A5C6UCW8), FSB78_11910 (A0A5C6UGH8)
  a (3S)-3-hydroxyacyl-CoA + NAD(+) = a 3-oxoacyl-CoA + NADH + H(+) [RHEA:22432]
Other members. Genes: FSB78_01965 (A0A5C6UAQ6)
